# Cytoskeleton organisation > actin and tubulin folding > Prefoldin co-chaperone complex > component PFD5

Organism: Zea mays
Source: MapMan bin assignment (MapMan store resource 537)

Genes assigned to this bin (1):
- LOC100284633 (uncharacterized LOC100284633)

Identifier: 20.3.2.5
Parent bin: Cytoskeleton organisation > actin and tubulin folding > Prefoldin co-chaperone complex
